# Chromatin organisation > chromatin structure > DNA wrapping > histone (H3)

Organism: Schrenkiella parvula
Source: MapMan bin assignment (PLAZA 5.0)

Genes assigned to this bin (11):
Sp1g07810 Sp2g05210 Sp2g06530 Sp3g29820 Sp5g30720 Sp6g31050 Sp6g32510 Sp6g33050 Sp6g33060 Sp7g35830 Sp7g35840

Identifier: 12.1.1.3
Parent bin: Chromatin organisation > chromatin structure > DNA wrapping
